Organism: Shouchella lehensis G1. Proteins placed by automatic annotation (unreviewed entries).

Sub-pathway: L-tryptophan from chorismate
Step 1 of 5: anthranilate synthase (EC 4.1.3.27). Genes: BleG1_3417 (A0A060M7B1)
  chorismate + L-glutamine = anthranilate + pyruvate + L-glutamate + H(+) [RHEA:21732]
Step 2 of 5: anthranilate phosphoribosyltransferase (EC 2.4.2.18). Genes: trpD (BleG1_2025, A0A060M242)
  N-(5-phospho-beta-D-ribosyl)anthranilate + diphosphate = 5-phospho-alpha-D-ribose 1-diphosphate + anthranilate [RHEA:11768]
Step 3 of 5: phosphoribosylanthranilate isomerase (EC 5.3.1.24). Genes: trpF (BleG1_2023, A0A060LTR5)
  N-(5-phospho-beta-D-ribosyl)anthranilate = 1-(2-carboxyphenylamino)-1-deoxy-D-ribulose 5-phosphate [RHEA:21540]
Step 4 of 5: indole-3-glycerol-phosphate synthase (EC 4.1.1.48). Genes: trpC (BleG1_2024, A0A060LWP4)
  1-(2-carboxyphenylamino)-1-deoxy-D-ribulose 5-phosphate + H(+) = (1S,2R)-1-C-(indol-3-yl)glycerol 3-phosphate + CO2 + H2O [RHEA:23476]
Step 5 of 5: tryptophan synthase (EC 4.2.1.20). Genes: trpB (BleG1_2022, A0A060LXV9), trpA (BleG1_2021, A0A060M3G1)
  (1S,2R)-1-C-(indol-3-yl)glycerol 3-phosphate + L-serine = D-glyceraldehyde 3-phosphate + L-tryptophan + H2O [RHEA:10532]

Pathway: L-tryptophan biosynthesis (amino-acid biosynthesis) in Shouchella lehensis G1.
